# Selenocompound metabolism - Ktedonobacteria bacterium brp13
KEGG pathway kbb00450
Organism: Ktedonobacteria bacterium brp13 (Prokaryotes > Bacteria > Chloroflexota > unclassified Ktedonobacteria)
The steps and any description are KEGG's general ones. This genome's genes are matched to them by orthology.
Class: Metabolism > Metabolism of other amino acids

## Reactions
- L-Selenocysteine => L-Alanine + Hydrogen selenide. L-Selenocysteine + Reduced acceptor <=> Hydrogen selenide + L-Alanine + Acceptor (R03599, EC 4.4.1.16). Catalysed by cysteine desulfurase / selenocysteine lyase: ccbrp13_43080, ccbrp13_62960, ccbrp13_62970.
- Hydrogen selenide => Selenophosphoric acid. ATP + Hydrogen selenide + H2O <=> AMP + Selenophosphoric acid + Orthophosphate (R03595, EC 2.7.9.3). Catalysed by selenide, water dikinase: selD (ccbrp13_09470).
- L-Seryl-tRNA(Sec) + Selenophosphoric acid => L-Selenocysteinyl-tRNA(Sec). L-Seryl-tRNA(Sec) + Selenophosphoric acid <=> L-Selenocysteinyl-tRNA(Sec) + Orthophosphate (R08219, EC 2.9.1.1). Catalysed by L-seryl-tRNA(Ser) seleniumtransferase: selA (ccbrp13_43990).
- Selenate => Adenylyl selenate. ATP + Selenate <=> Diphosphate + Adenylyl selenate (R04929, EC 2.7.7.4). Catalysed by sulfate adenylyltransferase: sat (ccbrp13_11820).
- Se-Methyl-L-selenocysteine => Methaneselenol. Se-Methyl-L-selenocysteine + H2O <=> Pyruvate + Ammonia + Methaneselenol (R09366, EC 4.4.1.1). Catalysed by cystathionine gamma-lyase: metB (ccbrp13_39060).
- Selenohomocysteine => L-Selenomethionine. Selenohomocysteine + 5-Methyltetrahydropteroyltri-L-glutamate <=> L-Selenomethionine + Tetrahydropteroyltri-L-glutamate (R09365, EC 2.1.1.13, 2.1.1.14). Catalysed by 5-methyltetrahydrofolate--homocysteine methyltransferase: ccbrp13_28110; 5-methyltetrahydropteroyltriglutamate--homocysteine methyltransferase: metE (ccbrp13_46850); methionine synthase / methylenetetrahydrofolate reductase (NADH): metF-2 (ccbrp13_09160).
- L-Selenomethionine => Methaneselenol. L-Selenomethionine + H2O <=> Methaneselenol + Ammonia + 2-Oxobutanoate (R04770, EC 4.4.1.1, 4.4.1.11). Catalysed by cystathionine gamma-lyase: metB; methionine-gamma-lyase: mdeA (ccbrp13_59430).
- L-Selenomethionine => Selenomethionyl-tRNA(Met). ATP + L-Selenomethionine + tRNA(Met) <=> AMP + Diphosphate + Selenomethionyl-tRNA(Met) (R04773, EC 6.1.1.10). Catalysed by methionyl-tRNA synthetase: metG_1 (ccbrp13_26440), metG_2 (ccbrp13_36450).
- Selenite => Hydrogen selenide. Hydrogen selenide + 3 NADP+ + 3 H2O <=> Selenite + 3 NADPH + 5 H+ (R03596, EC 1.8.1.9). Catalysed by thioredoxin reductase (NADPH): ccbrp13_10650, ccbrp13_20370, ccbrp13_33550, trxB_2 (ccbrp13_59600), ccbrp13_60840.
- Methylselenic acid => Methaneselenol. 2 NADPH + 2 H+ + Methylselenic acid <=> 2 NADP+ + 2 H2O + Methaneselenol (R09372, EC 1.8.1.9). Catalysed by thioredoxin reductase (NADPH): ccbrp13_10650, ccbrp13_20370, ccbrp13_33550, trxB_2, ccbrp13_60840.
